L-cysteine biosynthesis in Lysinibacillus sphaericus

Class: Amino-acid biosynthesis. Proteins placed by automatic annotation (unreviewed entries).

Sub-pathway: L-cysteine from L-serine
Step 1 of 2: serine O-acetyltransferase (EC 2.3.1.30). Genes: cysE (LYSIN_03926, A0A2S5CUU1)
  L-serine + acetyl-CoA = O-acetyl-L-serine + CoA [RHEA:24560]
Step 2 of 2: cysteine synthase (EC 2.5.1.47). Genes: LS41612_22695 (A0A2S0K6E1), cysK_2 (LYSIN_04285, A0A2S5CTJ8)
  O-acetyl-L-serine + hydrogen sulfide = L-cysteine + acetate [RHEA:14829]

Not placed at a step:
Other members. Genes: LS41612_01000 (A0A2S0JV10)
